Organism: Vibrio casei. Proteins placed by automatic annotation (unreviewed entries).

Member: acyl phosphate:glycerol-3-phosphate acyltransferase (EC 2.3.1.275). Genes: plsY (CIK83_10235, A0A368LQ41)
  an acyl phosphate + sn-glycerol 3-phosphate = a 1-acyl-sn-glycero-3-phosphate + phosphate [RHEA:34075]
Member: phosphate acyltransferase (EC 2.3.1.274). Genes: plsX (CIK83_04665, A0A368LM91)
  a fatty acyl-[ACP] + phosphate = an acyl phosphate + holo-[ACP] [RHEA:42292]

Pathway: phospholipid metabolism (lipid metabolism) in Vibrio casei.
